# Protein export - Pseudomonas muyukensis
KEGG pathway pmuy03060
Organism: Pseudomonas muyukensis (Prokaryotes > Bacteria > other Gammaproteobacteria > Pseudomonas)
Projected from a reference pathway through KEGG orthologs, so not all of it need apply to this organism.
Class: Genetic Information Processing > Folding, sorting and degradation

The protein export is the active transport of proteins from the cytoplasm to the exterior of the cell, or to the periplasmic compartment in Gram-negative bacteria. The sec dependent pathway is the general protein export system that transports newly synthesized proteins into or across the cell membrane. The translocation channel is formed from a conserved trimeric membrane protein complex, called the Sec61/SecY complex. The twin-arginine translocation (Tat) pathway is another protein transport system that transports folded proteins in bacteria, archaea, and chloroplasts. Many Tat systems comprise three functionally different membrane proteins, TatA, TatB, and TatC, but TatA and TatE seem to have overlapping functions, with TatA having by far the more important role.

Genes:
- secY (KSS95_00490): preprotein translocase subunit SecY [K03076]
- secE (KSS95_00655): preprotein translocase subunit SecE [K03073]
- secG (KSS95_06500): preprotein translocase subunit SecG [K03075]
- secD (KSS95_23275): protein translocase subunit SecD [K03072]
- secF (KSS95_23270): protein translocase subunit SecF [K03074]
- yajC (KSS95_23280): preprotein translocase subunit YajC [K03210]
- yidC (KSS95_03130): membrane protein insertase YidC [K03217]
- secA (KSS95_07760): preprotein translocase subunit SecA [K03070; EC 7.4.2.8]
- secB (KSS95_04770): protein-export chaperone SecB [K03071]
- ffh (KSS95_22195): signal recognition particle protein [K03106; EC 3.6.5.4]
- ffs (KSS95_10995): signal recognition particle sRNA small type [K01983]
- ftsY (KSS95_04470): signal recognition particle-docking protein FtsY [K03110]
- tatA (KSS95_22340): twin-arginine translocase TatA/TatE family subunit [K03116]
- KSS95_04965: twin-arginine translocase TatA/TatE family subunit [K03116]
- tatB (KSS95_22345): Sec-independent protein translocase protein TatB [K03117]
- tatB (KSS95_04970): Sec-independent protein translocase protein TatB [K03117]
- tatC (KSS95_22350): twin-arginine translocase subunit TatC [K03118]
- tatC (KSS95_04975): twin-arginine translocase subunit TatC [K03118]
- lepB (KSS95_08500): signal peptidase I [K03100; EC 3.4.21.89]
- KSS95_17760: signal peptidase II [K03101; EC 3.4.23.36]
- lspA (KSS95_06800): signal peptidase II [K03101; EC 3.4.23.36]
